# Taurine and hypotaurine metabolism - Neisseria animaloris
KEGG pathway nani00430
Organism: Neisseria animaloris (Prokaryotes > Bacteria > Betaproteobacteria > Neisseria)
Projected from a reference pathway through KEGG orthologs, so not all of it need apply to this organism.
Class: Metabolism > Metabolism of other amino acids

[Phosphate acetyltransferase-acetate kinase pathway, acetyl-CoA => acetate (module M00579, complete in this genome)]
1) Acetyl-CoA <=> Acetyl phosphate. Acetyl-CoA + Orthophosphate <=> CoA + Acetyl phosphate (R00230, EC 2.3.1.8). Catalysed by phosphate acetyltransferase: pta (NCTC12227_00190).
2) Acetyl phosphate <=> Acetate. ATP + Acetate <=> ADP + Acetyl phosphate (R00315, EC 2.7.2.1). Catalysed by acetate kinase: ackA (NCTC12227_00735).

[Further reactions]
  Taurine => 5-L-Glutamyl-taurine. (5-L-Glutamyl)-peptide + Taurine <=> Peptide + 5-L-Glutamyl-taurine (R01687, EC 2.3.2.2). Catalysed by gamma-glutamyltranspeptidase / glutathione hydrolase: ggt (NCTC12227_01979).

[Modules complete in this genome]
  Phosphate acetyltransferase-acetate kinase pathway, acetyl-CoA => acetate (M00579)
